# Bacterial chemotaxis - Glutamicibacter ectropisis
KEGG pathway gey02030
Organism: Glutamicibacter ectropisis (Prokaryotes > Bacteria > Actinomycetota > Glutamicibacter)
The steps and any description are KEGG's general ones. This genome's genes are matched to them by orthology.
Only part of this genome's gene assignments is listed here.
Class: Cellular Processes > Cell motility

[Interactions and regulation (reference wiring, genes placed by orthology)]
Key: -> activation, -| inhibition, => induced expression, =| repressed expression, --- binding, -+- dissociation, ..> indirect effect, -/- lost interaction, ... state change.
D-Ribose -> QMQ05_15895 [rbsB]

[Genes]
QMQ05_15895: substrate-binding domain-containing protein [K10439]
